L-asparagine biosynthesis in Vespula vulgaris

Class: Amino-acid biosynthesis. Proteins placed by automatic annotation (unreviewed entries).

Sub-pathway: L-asparagine from L-aspartate (L-Gln route)
Step 1 of 1: asparagine synthase (glutamine-hydrolyzing) (EC 6.3.5.4). Genes: HZH66_000013 (A0A834KSB1)
  L-aspartate + L-glutamine + ATP + H2O = L-asparagine + L-glutamate + AMP + diphosphate + H(+) [RHEA:12228]
